Pathway: Propanoate metabolism - Tolypothrix sp. PCC 7910
KEGG pathway toq00640
Organism: Tolypothrix sp. PCC 7910 (Prokaryotes > Bacteria > Cyanobacteriota > Tolypothrix)
Derived from the reference map by orthology, which does not show that the pathway is active here.
Class: Metabolism > Carbohydrate metabolism

Reactions:
* 3-Oxopropanoate => Acetyl-CoA. 3-Oxopropanoate + CoA + NAD+ <=> Acetyl-CoA + CO2 + NADH + H+ (R00705, EC 1.2.1.18, 1.2.1.27). Catalysed by malonate-semialdehyde dehydrogenase (acetylating) / methylmalonate-semialdehyde dehydrogenase: HCG51_07950.
* 3-Oxopropanoate => Acetyl-CoA. 3-Oxopropanoate + CoA + NADP+ <=> Acetyl-CoA + CO2 + NADPH + H+ (R00706, EC 1.2.1.18). Catalysed by malonate-semialdehyde dehydrogenase (acetylating) / methylmalonate-semialdehyde dehydrogenase: HCG51_07950.
* Oxaloacetate + Propanoyl-CoA <=> 2-Methylcitrate. 2-Methylcitrate + CoA <=> Propanoyl-CoA + Oxaloacetate + H2O (R00931, EC 2.3.3.5). Catalysed by 2-methylcitrate synthase: HCG51_10030.
* (Z)-But-2-ene-1,2,3-tricarboxylate <=> (2S,3R)-3-Hydroxybutane-1,2,3-tricarboxylate. (2S,3R)-3-Hydroxybutane-1,2,3-tricarboxylate <=> (Z)-But-2-ene-1,2,3-tricarboxylate + H2O (R04425, EC 4.2.1.99). Catalysed by aconitate hydratase 2 / 2-methylisocitrate dehydratase: acnB (HCG51_30755).
* Propanoyl-CoA <=> Propionyladenylate. Propionyladenylate + CoA <=> AMP + Propanoyl-CoA (R00926, EC 6.2.1.1). Catalysed by acetyl-CoA synthetase: acs (HCG51_22510).
* Propionyladenylate <=> Propanoate. ATP + Propanoate <=> Diphosphate + Propionyladenylate (R01354, EC 6.2.1.1). Catalysed by acetyl-CoA synthetase: acs.
* 2-Oxobutanoate <=> Propanoyl-CoA. 2-Oxobutanoate + CoA <=> Propanoyl-CoA + Formate (R06987, EC 2.3.1.54). Catalysed by formate C-acetyltransferase: pflB (HCG51_08295).
* Enzyme N6-(dihydrolipoyl)lysine => Enzyme N6-(lipoyl)lysine. Enzyme N6-(dihydrolipoyl)lysine + NAD+ <=> Enzyme N6-(lipoyl)lysine + NADH + H+ (R07618, EC 1.8.1.4). Catalysed by dihydrolipoyl dehydrogenase: lpdA (HCG51_16135).
* Propanoate <=> Propanoyl phosphate. ATP + Propanoate <=> ADP + Propanoyl phosphate (R01353, EC 2.7.2.1). Catalysed by acetate kinase: HCG51_28145.
* beta-Alanine <=> 3-Oxopropanoate. beta-Alanine + 2-Oxoglutarate <=> 3-Oxopropanoate + L-Glutamate (R00908, EC 2.6.1.19). Catalysed by 4-aminobutyrate aminotransferase: HCG51_00595.
* Acetyl-CoA => Malonyl-CoA. ATP + Acetyl-CoA + HCO3- <=> ADP + Orthophosphate + Malonyl-CoA (R00742, EC 6.4.1.2). Catalysed by acetyl-CoA carboxylase, biotin carboxylase subunit: accC (HCG51_29005); acetyl-CoA carboxylase carboxyl transferase subunit alpha: HCG51_19280; acetyl-CoA carboxylase carboxyl transferase subunit beta: HCG51_02455; acetyl-CoA carboxylase biotin carboxyl carrier protein: accB (HCG51_06080).
* (S)-Methylmalonate semialdehyde => Propanoyl-CoA. (S)-Methylmalonate semialdehyde + CoA + NAD+ <=> Propanoyl-CoA + CO2 + NADH + H+ (R00935, EC 1.2.1.27). Catalysed by malonate-semialdehyde dehydrogenase (acetylating) / methylmalonate-semialdehyde dehydrogenase: HCG51_07950.
* Succinate <=> Succinyl-CoA. ATP + Succinate + CoA <=> ADP + Orthophosphate + Succinyl-CoA (R00405, EC 6.2.1.5). Catalysed by succinyl-CoA synthetase alpha subunit: HCG51_33435; succinyl-CoA synthetase beta subunit: HCG51_33440.

Compounds on the reference map, across all species:
Acetyl-CoA; Succinate; Thiamin diphosphate; Malonyl-CoA; Succinyl-CoA; beta-Alanine; Propanoyl-CoA; 2-Oxobutanoate; Glycerone phosphate; Propanoate; (S)-Lactate; 3-Oxopropanoate; (S)-Lactaldehyde; Propanal; Acrylic acid; Methylglyoxal; Propane-1,2-diol; (S)-Methylmalonyl-CoA; Propynoate; Lactoyl-CoA; Propenoyl-CoA; 3-Hydroxypropanoate; (R)-Methylmalonyl-CoA; Methylmalonate; 2-Methylcitrate; beta-Alanyl-CoA; Propanoyl phosphate; (Z)-But-2-ene-1,2,3-tricarboxylate; (2S,3R)-3-Hydroxybutane-1,2,3-tricarboxylate; Hydroxyacetone; 3-Hydroxypropionyl-CoA; Propane-1-ol; Propionyladenylate; 2-Hydroxybutanoic acid; 3-Oxopropionyl-CoA; (S)-Methylmalonate semialdehyde; Enzyme N6-(lipoyl)lysine; Enzyme N6-(dihydrolipoyl)lysine; 2-(alpha-Hydroxypropyl)thiamine diphosphate; Enzyme N6-(S-propyldihydrolipoyl)lysine; 2-Methyl-trans-aconitate

Related pathways:
* Glycolysis / Gluconeogenesis; Citrate cycle (TCA cycle); Glycine, serine and threonine metabolism; Cysteine and methionine metabolism; Valine, leucine and isoleucine degradation; beta-Alanine metabolism; Pyruvate metabolism; C5-Branched dibasic acid metabolism; Pantothenate and CoA biosynthesis
